Organism: Candidatus Schneideria nysicola, genome GCF_019923565.1 (Gammaproteobacteria); 7 of 18 orthologous groups of one pathway present.

- GlpA, Glycerol-3-phosphate dehydrogenase (COG0578; EC 1.1.5.3): KEC37_RS00600 (WP_223139680.1, 506 aa)
  a quinone + sn-glycerol 3-phosphate = dihydroxyacetone phosphate + a quinol
- Dxr, 1-deoxy-D-xylulose 5-phosphate reductoisomerase (COG0743; EC 1.1.1.267): KEC37_RS02765 (WP_223139579.1, 400 aa)
  2-C-methyl-D-erythritol 4-phosphate + NADP(+) = 1-deoxy-D-xylulose 5-phosphate + NADPH + H(+)
- IspD, 2-C-methyl-D-erythritol 4-phosphate cytidylyltransferase (COG1211; EC 2.7.7.60): KEC37_RS01530 (WP_223139431.1, 238 aa)
  2-C-methyl-D-erythritol 4-phosphate + CTP + H(+) = 4-CDP-2-C-methyl-D-erythritol + diphosphate
- IspE, 4-diphosphocytidyl-2-C-methyl-D-erythritol 2-phosphate synthase (COG1947; EC 2.7.1.148): KEC37_RS00550 (WP_223139675.1, 290 aa)
  4-CDP-2-C-methyl-D-erythritol + ATP = 4-CDP-2-C-methyl-D-erythritol 2-phosphate + ADP + H(+)
- IspF, 2-C-methyl-D-erythritol 2,4-cyclodiphosphate synthase (COG0245; EC 4.6.1.12): KEC37_RS01525 (WP_223139430.1, 159 aa)
  4-CDP-2-C-methyl-D-erythritol 2-phosphate = 2-C-methyl-D-erythritol 2,4-cyclic diphosphate + CMP
- IspG, 4-hydroxy-3-methylbut-2-enyl diphosphate synthase IspG/GcpE (COG0821; EC 1.17.7.1;EC 1.17.7.3): KEC37_RS01760 (WP_223139465.1, 373 aa)
  (2E)-4-hydroxy-3-methylbut-2-enyl diphosphate + 2 oxidized [2Fe-2S]-[ferredoxin] + H2O = 2-C-methyl-D-erythritol 2,4-cyclic diphosphate + 2 reduced [2Fe-2S]-[ferredoxin] + H(+); (2E)-4-hydroxy-3-methylbut-2-enyl diphosphate + oxidized [flavodoxin] + H2O + 2 H(+) = 2-C-methyl-D-erythritol 2,4-cyclic diphosphate + reduced [flavodoxin]
- IspH, 4-Hydroxy-3-methylbut-2-enyl diphosphate reductase IspH (COG0761; EC 1.17.7.4): KEC37_RS00020 (WP_223139601.1, 309 aa)
  (1) isopentenyl diphosphate + 2 oxidized [2Fe-2S]-[ferredoxin] + H2O = (2E)-4-hydroxy-3-methylbut-2-enyl diphosphate + 2 reduced [2Fe-2S]-[ferredoxin] + 2 H(+). (2) dimethylallyl diphosphate + 2 oxidized [2Fe-2S]-[ferredoxin] + H2O = (2E)-4-hydroxy-3-methylbut-2-enyl diphosphate + 2 reduced [2Fe-2S]-[ferredoxin] + 2 H(+)
Not found in this genome: GpsA (COG0240), DAK1 (COG2376), GldA (COG0371), PksG (COG3425), HMG1 (COG1257), ERG12 (COG1577), ERG8 (COG3890), MVD1 (COG3407), Idi (COG1443), LldD (COG1304), IspA (COG0142)

Pathway or system: Isoprenoid biosynthesis.
